One subsystem of 2763671.3 (emmamglass/ProbioticsAndWomensHealth), a genome-scale metabolic model of Jingyaoa shaoxingensis: 12 reactions and 20 genes.
The model file names no subsystems; reactions are grouped by the subsystem or pathway that their identifiers have in BiGG, VMH, KEGG or MetaCyc, so a group may be only a fragment of its pathway.
Gene identifiers with a prefix, such as lst:LSS_02669, appear to be sequence matches in KEGG and can belong to other species.

1. Phsophatidyl-L-serine carboxy-lyase, EC 4.1.1.65
   ps_BS + H+ <=> CO2 + Phosphatidylethanolamine  (cytosol)
   Genes: lst:LSS_02669 or lbl:LBL_1850 or ehl:EHLA_2660 or lwl:FHG68_12300

2. Phosphatidylethanolamine phosphatidohydrolase, EC 3.1.4.4
   H2O + Phosphatidylethanolamine <=> H+ + Aminoethanol + 1,2-diacyl-sn-glycerol 3-phosphate  (cytosol)
   Genes: msj:MSSAC_2701

3. CTP:phosphatidate cytidyltransferase, EC 2.7.7.41
   CTP + 1,2-diacyl-sn-glycerol 3-phosphate <=> PPi + CDP-diacylglycerol  (cytosol)
   Genes: bpro:PMF13cell1_04512

4. Cdp-Diacylglycerol:Phosphatidylglycerol 3-Phosphatidyltransferase, EC 2.7.8.-
   CDP-diacylglycerol + Phosphatidylglycerol <=> Cardiolipin + CMP + H+  (cytosol)
   Genes: rho:RHOM_15195 or ere:EUBREC_3482

5. cardiolipin synthase, EC 2.7.8.-
   2 Phosphatidylglycerol <=> Glycerol + Cardiolipin  (cytosol)
   Genes: anr:Ana3638_18280 or swa:A284_04025 or xph:XppCFBP6546_13635 or rix:RO1_27020 or lacy:A4V08_02720

6. CDPdiacylglycerol:sn-glycerol-3-phosphate 3-phosphatidyltransferase, EC 2.7.8.5
   Glycerol-3-phosphate + CDP-diacylglycerol <=> Phosphatidylglycerophosphate + CMP + H+  (cytosol)
   Genes: rob:CK5_25400

7. Phosphatidylcholine phosphatidohydrolase, EC 3.1.4.4
   Lecithin + H2O <=> H+ + Choline + 1,2-diacyl-sn-glycerol 3-phosphate  (cytosol)
   Genes: msj:MSSAC_2701

8. Glycerophosphodiester phosphodiesterase (Glycerophosphoethanolamine), EC 3.1.4.2, 3.1.4.46
   Glycerophosphoethanolamine + H2O => Glycerol-3-phosphate + Aminoethanol + H+  (cytosol)
   Genes: cbt:CLH_0655 or acac:EYQ97_03840 or pste:PSTEL_10925 or arf:AR1Y2_2897 or bcf:bcf_13095

9. 1.1.1.8-RXN, EC 1.1.1.94
   NAD + Glycerol-3-phosphate <=> NADH + H+ + Glycerone-phosphate  (cytosol)
   Genes: rob:CK5_28760

10. Glycerol-3-Phosphate Dehydrogenase (Nad(P)+)-(Nadp), EC 1.1.1.94
   NADP + Glycerol-3-phosphate <=> NADPH + H+ + Glycerone-phosphate  (cytosol)
   Genes: rob:CK5_28760

11. CTP:sn-glycerol-3-phosphate cytidylyltransferase, EC 2.7.7.39
   CTP + Glycerol-3-phosphate <=> CDPglycerol + PPi  (cytosol)

12. Sn-Glycero-3-Phosphocholine Glycerophosphohydrolase, EC 3.1.4.2, 3.1.4.46
   Glycerophosphocholine + H2O => Choline + H+ + Glycerol-3-phosphate  (cytosol)
   Genes: cbt:CLH_0655 or acac:EYQ97_03840 or pste:PSTEL_10925 or arf:AR1Y2_2897 or bcf:bcf_13095

Subsystem: Glycerophospholipid metabolism